Regulon: Spipo17G0043400 targets (part 2 of 2)
Species: Spirodela polyrhiza
Database: PlantRegMap
Method: promoter scan with the factor's binding motif, no further support

Genes with the motif in their promoter, continued:
Spipo22G0004600, Spipo22G0004800, Spipo22G0005100, Spipo22G0005600, Spipo22G0006300, Spipo22G0007100, Spipo22G0007400, Spipo22G0008200, Spipo22G0008300, Spipo22G0008500, Spipo22G0009100, Spipo22G0010800, Spipo22G0011100, Spipo22G0011300, Spipo22G0011800, Spipo22G0012200, Spipo22G0012300, Spipo22G0012400, Spipo22G0012500, Spipo22G0012600, Spipo22G0012800, Spipo22G0012900, Spipo22G0013700, Spipo22G0014800, Spipo22G0014900,
Spipo22G0015200, Spipo22G0015400, Spipo22G0015700, Spipo22G0016400, Spipo22G0017400, Spipo22G0017500, Spipo22G0017600, Spipo22G0017800, Spipo22G0020100, Spipo22G0022400, Spipo22G0024100, Spipo22G0024500, Spipo22G0024800, Spipo22G0025000, Spipo22G0026300, Spipo22G0026700, Spipo22G0027300, Spipo22G0027700, Spipo22G0027800, Spipo22G0027900, Spipo22G0028400, Spipo22G0028700, Spipo22G0028900, Spipo22G0029000, Spipo22G0029200,
Spipo22G0029400, Spipo22G0031700, Spipo22G0032800, Spipo22G0032900, Spipo22G0034100, Spipo22G0034900, Spipo22G0035000, Spipo22G0035300, Spipo22G0036700, Spipo22G0038100, Spipo22G0038200, Spipo22G0038300, Spipo22G0038600, Spipo22G0038700, Spipo22G0039000, Spipo22G0039500, Spipo22G0039900, Spipo22G0040300, Spipo22G0040800, Spipo22G0041900, Spipo22G0042600, Spipo22G0043100, Spipo22G0043700, Spipo22G0044000, Spipo22G0044100,
Spipo23G0001100, Spipo23G0001500, Spipo23G0002100, Spipo23G0002600, Spipo23G0002800, Spipo23G0002900, Spipo23G0003900, Spipo23G0004100, Spipo23G0004500, Spipo23G0006100, Spipo23G0006700, Spipo23G0007300, Spipo23G0007500, Spipo23G0007600, Spipo23G0009100, Spipo23G0010500, Spipo23G0010800, Spipo23G0011900, Spipo23G0012200, Spipo23G0012900, Spipo23G0013000, Spipo23G0013400, Spipo23G0013500, Spipo23G0014700, Spipo23G0015200,
Spipo23G0016400, Spipo23G0016600, Spipo23G0016800, Spipo23G0017100, Spipo23G0017200, Spipo23G0017400, Spipo23G0017500, Spipo23G0017600, Spipo23G0017800, Spipo23G0018100, Spipo23G0019400, Spipo23G0019900, Spipo23G0020200, Spipo23G0020700, Spipo23G0020900, Spipo23G0021400, Spipo23G0021800, Spipo23G0022000, Spipo23G0022900, Spipo23G0024100, Spipo23G0024400, Spipo23G0024600, Spipo23G0024700, Spipo23G0024800, Spipo23G0025300,
Spipo23G0026300, Spipo23G0026700, Spipo23G0028200, Spipo23G0028900, Spipo23G0029000, Spipo23G0029500, Spipo23G0029900, Spipo23G0031000, Spipo23G0031600, Spipo23G0031900, Spipo23G0032000, Spipo23G0034100, Spipo23G0034400, Spipo23G0035200, Spipo23G0035400, Spipo23G0035600, Spipo23G0036000, Spipo23G0036700, Spipo23G0037000, Spipo23G0037300, Spipo23G0037800, Spipo23G0038100, Spipo23G0038400, Spipo23G0038800, Spipo23G0039000,
Spipo23G0039400, Spipo23G0039500, Spipo23G0039600, Spipo23G0039800, Spipo23G0041000, Spipo23G0041700, Spipo23G0042500, Spipo24G0000300, Spipo24G0000400, Spipo24G0000600, Spipo24G0000800, Spipo24G0001200, Spipo24G0001300, Spipo24G0002500, Spipo24G0003000, Spipo24G0003300, Spipo24G0004800, Spipo24G0005300, Spipo24G0005400, Spipo24G0005700, Spipo24G0005900, Spipo24G0006200, Spipo24G0006500, Spipo24G0006600, Spipo24G0007600,
Spipo24G0007700, Spipo24G0009200, Spipo24G0010200, Spipo24G0011200, Spipo24G0011300, Spipo24G0011800, Spipo24G0012700, Spipo24G0013000, Spipo24G0013100, Spipo24G0013300, Spipo24G0014000, Spipo24G0015100, Spipo24G0016500, Spipo24G0016700, Spipo24G0017800, Spipo24G0018000, Spipo24G0018400, Spipo24G0019900, Spipo24G0020000, Spipo24G0020500, Spipo24G0021100, Spipo24G0021600, Spipo24G0022700, Spipo24G0023900, Spipo24G0024300,
Spipo24G0024600, Spipo24G0025000, Spipo24G0025400, Spipo24G0027300, Spipo24G0027900, Spipo24G0028000, Spipo24G0029600, Spipo24G0030200, Spipo24G0030300, Spipo24G0030900, Spipo24G0032000, Spipo24G0032100, Spipo25G0000400, Spipo25G0001200, Spipo25G0001700, Spipo25G0003500, Spipo25G0004300, Spipo25G0005300, Spipo25G0005400, Spipo25G0005500, Spipo25G0006200, Spipo25G0006300, Spipo25G0007100, Spipo25G0009100, Spipo25G0009200,
Spipo25G0009400, Spipo25G0009700, Spipo25G0010300, Spipo25G0010800, Spipo25G0011000, Spipo25G0011300, Spipo25G0011800, Spipo25G0012600, Spipo25G0013000, Spipo25G0014400, Spipo25G0014600, Spipo25G0014700, Spipo25G0016700, Spipo25G0017100, Spipo25G0017400, Spipo25G0017600, Spipo25G0018400, Spipo26G0003900, Spipo26G0004100, Spipo26G0005000, Spipo26G0006200, Spipo26G0007000, Spipo26G0007200, Spipo26G0008500, Spipo26G0009800,
Spipo26G0010700, Spipo26G0012000, Spipo26G0013500, Spipo26G0014100, Spipo26G0015500, Spipo26G0015600, Spipo26G0015700, Spipo26G0016900, Spipo26G0017300, Spipo26G0017400, Spipo26G0018900, Spipo26G0021800, Spipo26G0022800, Spipo26G0023000, Spipo26G0023100, Spipo26G0023200, Spipo26G0023700, Spipo26G0024100, Spipo26G0024300, Spipo26G0025400, Spipo26G0026300, Spipo26G0027000, Spipo26G0027700, Spipo26G0028500, Spipo26G0028700,
Spipo26G0028800, Spipo26G0028900, Spipo26G0029700, Spipo27G0000200, Spipo27G0002400, Spipo27G0003200, Spipo27G0003800, Spipo27G0004100, Spipo27G0004400, Spipo27G0005800, Spipo27G0006800, Spipo27G0007800, Spipo27G0008000, Spipo27G0008400, Spipo27G0008600, Spipo27G0008700, Spipo27G0009100, Spipo27G0009200, Spipo27G0009800, Spipo27G0010000, Spipo27G0010100, Spipo27G0010200, Spipo27G0010300, Spipo27G0011200, Spipo27G0012200,
Spipo27G0012700, Spipo27G0013200, Spipo27G0013300, Spipo27G0014200, Spipo27G0015000, Spipo27G0015100, Spipo27G0015600, Spipo27G0015700, Spipo27G0017100, Spipo27G0017400, Spipo27G0017500, Spipo27G0017600, Spipo27G0017900, Spipo27G0018200, Spipo27G0019500, Spipo27G0019600, Spipo27G0019900, Spipo27G0020000, Spipo27G0020800, Spipo27G0020900, Spipo27G0021500, Spipo27G0021800, Spipo28G0000900, Spipo28G0001400, Spipo28G0001600,
Spipo28G0001900, Spipo28G0002500, Spipo28G0003000, Spipo28G0004600, Spipo28G0004800, Spipo28G0005800, Spipo28G0005900, Spipo28G0006300, Spipo28G0007700, Spipo28G0007800, Spipo28G0008300, Spipo28G0008600, Spipo28G0008800, Spipo28G0009800, Spipo28G0010400, Spipo28G0010700, Spipo28G0011300, Spipo28G0011400, Spipo28G0012200, Spipo28G0012300, Spipo28G0012500, Spipo28G0012600, Spipo28G0013100, Spipo28G0013200, Spipo28G0014300,
Spipo28G0014400, Spipo28G0014600, Spipo28G0014800, Spipo28G0014900, Spipo28G0016500, Spipo28G0016900, Spipo28G0017500, Spipo28G0017600, Spipo28G0017700, Spipo28G0017900, Spipo28G0018400, Spipo28G0018600, Spipo28G0019700, Spipo28G0020000, Spipo28G0020300, Spipo28G0021100, Spipo28G0021900, Spipo28G0023200, Spipo28G0025100, Spipo28G0025700, Spipo28G0026500, Spipo28G0026900, Spipo29G0000100, Spipo29G0000700, Spipo29G0001800,
Spipo29G0002500, Spipo29G0003200, Spipo29G0003400, Spipo29G0003600, Spipo29G0003700, Spipo29G0003800, Spipo29G0004500, Spipo29G0004700, Spipo29G0005100, Spipo29G0005200, Spipo29G0007700, Spipo29G0008000, Spipo29G0009700, Spipo29G0010000, Spipo29G0010500, Spipo29G0010900, Spipo29G0011000, Spipo29G0012800, Spipo29G0012900, Spipo29G0013000, Spipo29G0014400, Spipo29G0015200, Spipo29G0015400, Spipo29G0015700, Spipo29G0016500,
Spipo29G0017500, Spipo29G0018000, Spipo29G0018200, Spipo29G0019300, Spipo29G0019600, Spipo29G0019900, Spipo29G0020000, Spipo29G0020500, Spipo29G0021500, Spipo29G0022100, Spipo29G0022500, Spipo29G0022600, Spipo29G0023900, Spipo29G0024000, Spipo29G0024300, Spipo29G0025200, Spipo29G0025600, Spipo29G0025700, Spipo29G0026200, Spipo29G0027200, Spipo29G0028700, Spipo29G0028900, Spipo29G0029400, Spipo2G0001000, Spipo2G0001300,
Spipo2G0001400, Spipo2G0002100, Spipo2G0002200, Spipo2G0002500, Spipo2G0002800, Spipo2G0003200, Spipo2G0003800, Spipo2G0005000, Spipo2G0005300, Spipo2G0008300, Spipo2G0010100, Spipo2G0010900, Spipo2G0011000, Spipo2G0011100, Spipo2G0011500, Spipo2G0011800, Spipo2G0012400, Spipo2G0013100, Spipo2G0017400, Spipo2G0018200, Spipo2G0018700, Spipo2G0019700, Spipo2G0020100, Spipo2G0021300, Spipo2G0021800,
Spipo2G0022900, Spipo2G0023000, Spipo2G0023200, Spipo2G0024300, Spipo2G0025100, Spipo2G0025400, Spipo2G0027000, Spipo2G0029500, Spipo2G0030100, Spipo2G0030200, Spipo2G0030800, Spipo2G0031500, Spipo2G0032300, Spipo2G0032500, Spipo2G0033000, Spipo2G0034800, Spipo2G0034900, Spipo2G0035100, Spipo2G0035800, Spipo2G0036300, Spipo2G0037000, Spipo2G0037200, Spipo2G0037300, Spipo2G0037600, Spipo2G0038100,
Spipo2G0038200, Spipo2G0038300, Spipo2G0039100, Spipo2G0039400, Spipo2G0039800, Spipo2G0039900, Spipo2G0040000, Spipo2G0040100, Spipo2G0040500, Spipo2G0040600, Spipo2G0043000, Spipo2G0043500, Spipo2G0044600, Spipo2G0044800, Spipo2G0045000, Spipo2G0045500, Spipo2G0045700, Spipo2G0045900, Spipo2G0047100, Spipo2G0047500, Spipo2G0047600, Spipo2G0047800, Spipo2G0048100, Spipo2G0048600, Spipo2G0048700,
Spipo2G0049000, Spipo2G0049100, Spipo2G0049300, Spipo2G0049700, Spipo2G0049900, Spipo2G0050000, Spipo2G0050100, Spipo2G0050600, Spipo2G0051200, Spipo2G0052200, Spipo2G0052500, Spipo2G0055100, Spipo2G0055600, Spipo2G0055700, Spipo2G0056900, Spipo2G0057500, Spipo2G0057600, Spipo2G0057700, Spipo2G0058400, Spipo2G0058500, Spipo2G0058900, Spipo2G0059500, Spipo2G0060000, Spipo2G0060200, Spipo2G0060400,
Spipo2G0061200, Spipo2G0061600, Spipo2G0062100, Spipo2G0062300, Spipo2G0062500, Spipo2G0063200, Spipo2G0063900, Spipo2G0064600, Spipo2G0064700, Spipo2G0065000, Spipo2G0066100, Spipo2G0067100, Spipo2G0067700, Spipo2G0068000, Spipo2G0069300, Spipo2G0069800, Spipo2G0069900, Spipo2G0070200, Spipo2G0070500, Spipo2G0070600, Spipo2G0072100, Spipo2G0072300, Spipo2G0072900, Spipo2G0073300, Spipo2G0074600,
Spipo2G0075600, Spipo2G0076900, Spipo2G0077000, Spipo2G0078900, Spipo2G0079500, Spipo2G0079600, Spipo2G0080000, Spipo2G0080100, Spipo2G0080300, Spipo2G0081100, Spipo2G0082300, Spipo2G0082800, Spipo2G0082900, Spipo2G0084600, Spipo2G0085300, Spipo2G0085900, Spipo2G0086600, Spipo2G0086900, Spipo2G0087500, Spipo2G0087900, Spipo2G0090800, Spipo2G0092100, Spipo2G0092700, Spipo2G0092900, Spipo2G0093600,
Spipo2G0093700, Spipo2G0094000, Spipo2G0095000, Spipo2G0095700, Spipo2G0095800, Spipo2G0097800, Spipo2G0098100, Spipo2G0098500, Spipo2G0098600, Spipo2G0098700, Spipo2G0099300, Spipo2G0099400, Spipo2G0099600, Spipo2G0099800, Spipo2G0100300, Spipo2G0100400, Spipo2G0100600, Spipo2G0100900, Spipo2G0102100, Spipo2G0102500, Spipo2G0102600, Spipo2G0103600, Spipo2G0105700, Spipo2G0106400, Spipo2G0106800,
Spipo2G0107500, Spipo2G0110900, Spipo2G0111500, Spipo2G0112800, Spipo2G0114200, Spipo2G0115300, Spipo2G0115500, Spipo2G0115600, Spipo2G0115900, Spipo2G0116300, Spipo2G0118000, Spipo2G0118100, Spipo2G0118500, Spipo2G0118900, Spipo2G0119000, Spipo2G0119800, Spipo2G0120400, Spipo2G0121100, Spipo2G0121800, Spipo2G0122300, Spipo2G0122700, Spipo2G0123500, Spipo2G0123600, Spipo2G0123800, Spipo2G0124000,
Spipo2G0124500, Spipo2G0124600, Spipo2G0125200, Spipo2G0125300, Spipo2G0125600, Spipo2G0125700, Spipo30G0001000, Spipo30G0001100, Spipo30G0001200, Spipo30G0001600, Spipo30G0002300, Spipo30G0002800, Spipo30G0003500, Spipo30G0004000, Spipo30G0004900, Spipo30G0005000, Spipo30G0005800, Spipo30G0006000, Spipo30G0006600, Spipo30G0006800, Spipo30G0007100, Spipo30G0007400, Spipo30G0008200, Spipo30G0009300, Spipo30G0010400,
Spipo30G0013400, Spipo30G0013500, Spipo30G0013700, Spipo30G0013900, Spipo30G0014100, Spipo30G0014200, Spipo30G0014300, Spipo30G0015100, Spipo30G0015500, Spipo30G0016300, Spipo31G0000200, Spipo31G0000400, Spipo31G0000600, Spipo31G0000700, Spipo31G0001500, Spipo31G0001600, Spipo31G0002700, Spipo31G0002800, Spipo31G0002900, Spipo31G0003300, Spipo31G0004200, Spipo31G0004300, Spipo31G0004600, Spipo31G0004700, Spipo31G0004800,
Spipo31G0005400, Spipo31G0006400, Spipo31G0006600, Spipo31G0008800, Spipo31G0009200, Spipo31G0009500, Spipo31G0009600, Spipo31G0010000, Spipo31G0011000, Spipo31G0011100, Spipo31G0011200, Spipo31G0011600, Spipo31G0012200, Spipo31G0012300, Spipo31G0012500, Spipo31G0012600, Spipo31G0012800, Spipo31G0013200, Spipo31G0013300, Spipo32G0000600, Spipo32G0001000, Spipo32G0002100, Spipo32G0002400, Spipo32G0003200, Spipo32G0003600,
Spipo32G0004400, Spipo32G0004700, Spipo32G0004900, Spipo32G0005100, Spipo32G0006100, Spipo32G0006500, Spipo32G0006600, Spipo32G0006900, Spipo32G0007300, Spipo32G0007500, Spipo32G0008100, Spipo32G0009100, Spipo32G0009700, Spipo32G0009800, Spipo32G0010000, Spipo32G0010700, Spipo32G0010900, Spipo32G0011000, Spipo32G0011800, Spipo32G0012300, Spipo3G0002500, Spipo3G0003200, Spipo3G0004000, Spipo3G0004800, Spipo3G0006600,
Spipo3G0006800, Spipo3G0007800, Spipo3G0007900, Spipo3G0008000, Spipo3G0008700, Spipo3G0009500, Spipo3G0010300, Spipo3G0011100, Spipo3G0011700, Spipo3G0012500, Spipo3G0013000, Spipo3G0015200, Spipo3G0015300, Spipo3G0016000, Spipo3G0016300, Spipo3G0017400, Spipo3G0017500, Spipo3G0017700, Spipo3G0017900, Spipo3G0018000, Spipo3G0019200, Spipo3G0019500, Spipo3G0020800, Spipo3G0020900, Spipo3G0021000,
Spipo3G0022300, Spipo3G0022400, Spipo3G0022500, Spipo3G0022600, Spipo3G0022900, Spipo3G0024900, Spipo3G0025000, Spipo3G0026000, Spipo3G0027000, Spipo3G0028100, Spipo3G0029400, Spipo3G0030000, Spipo3G0031400, Spipo3G0031700, Spipo3G0033000, Spipo3G0034400, Spipo3G0035100, Spipo3G0035300, Spipo3G0035900, Spipo3G0036400, Spipo3G0038800, Spipo3G0039700, Spipo3G0040700, Spipo3G0041100, Spipo3G0041200,
Spipo3G0041400, Spipo3G0041600, Spipo3G0041700, Spipo3G0041800, Spipo3G0042300, Spipo3G0043000, Spipo3G0043300, Spipo3G0043800, Spipo3G0044900, Spipo3G0045100, Spipo3G0045400, Spipo3G0045600, Spipo3G0047700, Spipo3G0048100, Spipo3G0048200, Spipo3G0048600, Spipo3G0048800, Spipo3G0048900, Spipo3G0049500, Spipo3G0049700, Spipo3G0050700, Spipo3G0051200, Spipo3G0055700, Spipo3G0056400, Spipo3G0058800,
Spipo3G0059100, Spipo3G0059900, Spipo3G0060300, Spipo3G0060700, Spipo3G0060900, Spipo3G0061200, Spipo3G0061400, Spipo3G0061500, Spipo3G0062200, Spipo3G0062800, Spipo3G0063400, Spipo3G0064200, Spipo3G0069100, Spipo3G0069400, Spipo3G0069900, Spipo3G0070100, Spipo3G0070300, Spipo3G0071600, Spipo3G0072800, Spipo3G0074000, Spipo3G0075600, Spipo3G0076200, Spipo3G0076300, Spipo3G0076800, Spipo3G0077300,
Spipo3G0078400, Spipo3G0078600, Spipo3G0079000, Spipo3G0079300, Spipo3G0079500, Spipo3G0080300, Spipo3G0080600, Spipo3G0081300, Spipo3G0081900, Spipo3G0082000, Spipo3G0082300, Spipo3G0083100, Spipo3G0083300, Spipo3G0085500, Spipo3G0086500, Spipo3G0087100, Spipo3G0087200, Spipo3G0087600, Spipo3G0088000, Spipo3G0088100, Spipo3G0088300, Spipo3G0088400, Spipo3G0088800, Spipo3G0089200, Spipo3G0089400,
Spipo3G0089700, Spipo3G0090000, Spipo3G0090700, Spipo3G0090900, Spipo3G0091300, Spipo3G0091400, Spipo3G0091800, Spipo3G0092400, Spipo3G0092700, Spipo3G0092800, Spipo3G0093100, Spipo3G0093200, Spipo3G0094500, Spipo3G0095100, Spipo3G0095500, Spipo3G0095600, Spipo3G0096200, Spipo3G0096500, Spipo3G0096600, Spipo3G0096800, Spipo3G0096900, Spipo3G0097300, Spipo3G0097600, Spipo3G0098600, Spipo3G0098700,
Spipo3G0099700, Spipo3G0100000, Spipo3G0100100, Spipo3G0100200, Spipo3G0100300, Spipo3G0100900, Spipo3G0101100, Spipo3G0101800, Spipo3G0102200, Spipo3G0102600, Spipo3G0102700, Spipo3G0102800, Spipo3G0103000, Spipo3G0103300, Spipo3G0103400, Spipo3G0103500, Spipo3G0104000, Spipo3G0105700, Spipo3G0106300, Spipo3G0107200, Spipo3G0107400, Spipo3G0108100, Spipo3G0108200, Spipo3G0109200, Spipo3G0109900,
Spipo3G0110100, Spipo3G0110300, Spipo3G0110700, Spipo3G0110800, Spipo3G0110900, Spipo3G0111100, Spipo3G0111200, Spipo3G0111800, Spipo3G0111900, Spipo3G0112900, Spipo3G0113000, Spipo3G0113100, Spipo4G0001300, Spipo4G0001600, Spipo4G0002400, Spipo4G0002500, Spipo4G0002900, Spipo4G0003200, Spipo4G0003500, Spipo4G0003700, Spipo4G0003800, Spipo4G0004000, Spipo4G0004900, Spipo4G0005200, Spipo4G0005300,
Spipo4G0006100, Spipo4G0006600, Spipo4G0007000, Spipo4G0007400, Spipo4G0007500, Spipo4G0007800, Spipo4G0008100, Spipo4G0008200, Spipo4G0008300, Spipo4G0009200, Spipo4G0011700, Spipo4G0012600, Spipo4G0012800, Spipo4G0013000, Spipo4G0013200, Spipo4G0013300, Spipo4G0013600, Spipo4G0013700, Spipo4G0013800, Spipo4G0014100, Spipo4G0014300, Spipo4G0014500, Spipo4G0014600, Spipo4G0015900, Spipo4G0016300,
Spipo4G0018000, Spipo4G0019200, Spipo4G0019500, Spipo4G0019700, Spipo4G0021600, Spipo4G0025100, Spipo4G0026800, Spipo4G0027000, Spipo4G0027500, Spipo4G0027700, Spipo4G0028100, Spipo4G0028200, Spipo4G0028600, Spipo4G0028700, Spipo4G0029700, Spipo4G0030100, Spipo4G0030200, Spipo4G0032200, Spipo4G0034500, Spipo4G0035100, Spipo4G0035800, Spipo4G0036900, Spipo4G0037100, Spipo4G0039200, Spipo4G0040100,
Spipo4G0040400, Spipo4G0040500, Spipo4G0040800, Spipo4G0040900, Spipo4G0041400, Spipo4G0041700, Spipo4G0041800, Spipo4G0042200, Spipo4G0043200, Spipo4G0043300, Spipo4G0043400, Spipo4G0043600, Spipo4G0043800, Spipo4G0045100, Spipo4G0045600, Spipo4G0045900, Spipo4G0046200, Spipo4G0046300, Spipo4G0046700, Spipo4G0047700, Spipo4G0048000, Spipo4G0048100, Spipo4G0048200, Spipo4G0048700, Spipo4G0049000,
Spipo4G0049300, Spipo4G0049500, Spipo4G0049700, Spipo4G0049900, Spipo4G0051100, Spipo4G0052000, Spipo4G0052100, Spipo4G0052600, Spipo4G0052700, Spipo4G0053000, Spipo4G0053400, Spipo4G0053500, Spipo4G0054300, Spipo4G0055000, Spipo4G0055300, Spipo4G0056300, Spipo4G0056400, Spipo4G0056900, Spipo4G0058000, Spipo4G0058500, Spipo4G0058700, Spipo4G0059300, Spipo4G0059900, Spipo4G0060300, Spipo4G0060400,
Spipo4G0062400, Spipo4G0062500, Spipo4G0063200, Spipo4G0063700, Spipo4G0063900, Spipo4G0065300, Spipo4G0065800, Spipo4G0066300, Spipo4G0066400, Spipo4G0067400, Spipo4G0068100, Spipo4G0068200, Spipo4G0068300, Spipo4G0068600, Spipo4G0069200, Spipo4G0069500, Spipo4G0070700, Spipo4G0071000, Spipo4G0072800, Spipo4G0072900, Spipo4G0073200, Spipo4G0073400, Spipo4G0075800, Spipo4G0076400, Spipo4G0076900,
Spipo4G0077100, Spipo4G0078000, Spipo4G0078400, Spipo4G0078500, Spipo4G0080100, Spipo4G0080300, Spipo4G0082500, Spipo4G0082600, Spipo4G0084200, Spipo4G0084700, Spipo4G0085600, Spipo4G0085700, Spipo4G0087200, Spipo4G0088100, Spipo4G0089900, Spipo4G0090800, Spipo4G0091100, Spipo4G0091300, Spipo4G0093000, Spipo4G0093400, Spipo4G0094300, Spipo4G0094900, Spipo4G0098300, Spipo4G0098700, Spipo4G0100100,
Spipo4G0100700, Spipo4G0101000, Spipo4G0101600, Spipo4G0102600, Spipo4G0103300, Spipo4G0103600, Spipo4G0104400, Spipo4G0107600, Spipo4G0107900, Spipo4G0108800, Spipo4G0111100, Spipo4G0112300, Spipo4G0112800, Spipo4G0113500, Spipo4G0113700, Spipo4G0115000, Spipo4G0115200, Spipo4G0116800, Spipo5G0001000, Spipo5G0001100, Spipo5G0002100, Spipo5G0002500, Spipo5G0002600, Spipo5G0002800, Spipo5G0003100,
Spipo5G0006200, Spipo5G0007000, Spipo5G0007500, Spipo5G0008600, Spipo5G0008800, Spipo5G0008900, Spipo5G0010000, Spipo5G0010900, Spipo5G0011200, Spipo5G0011300, Spipo5G0012000, Spipo5G0012200, Spipo5G0012400, Spipo5G0012700, Spipo5G0012800, Spipo5G0013200, Spipo5G0013800, Spipo5G0014000, Spipo5G0014800, Spipo5G0014900, Spipo5G0015500, Spipo5G0016300, Spipo5G0018300, Spipo5G0018400, Spipo5G0018900,
Spipo5G0020000, Spipo5G0020400, Spipo5G0020600, Spipo5G0022400, Spipo5G0022500, Spipo5G0023300, Spipo5G0023400, Spipo5G0024900, Spipo5G0025000, Spipo5G0025700, Spipo5G0026600, Spipo5G0026700, Spipo5G0027100, Spipo5G0028900, Spipo5G0029100, Spipo5G0030500, Spipo5G0030900, Spipo5G0031700, Spipo5G0031800, Spipo5G0032200, Spipo5G0032400, Spipo5G0033600, Spipo5G0034500, Spipo5G0035000, Spipo5G0036500,
Spipo5G0038200, Spipo5G0039100, Spipo5G0039500, Spipo5G0040000, Spipo5G0041100, Spipo5G0043700, Spipo5G0044500, Spipo5G0044700, Spipo5G0045200, Spipo5G0045300, Spipo5G0045400, Spipo5G0045600, Spipo5G0045900, Spipo5G0046000, Spipo5G0046600, Spipo5G0047100, Spipo5G0047400, Spipo5G0047500, Spipo5G0047600, Spipo5G0048100, Spipo5G0048400, Spipo5G0048600, Spipo5G0050000, Spipo5G0050400, Spipo5G0050600,
Spipo5G0051000, Spipo5G0051100, Spipo5G0051800, Spipo5G0052500, Spipo5G0052900, Spipo5G0053000, Spipo5G0053200, Spipo5G0053300, Spipo5G0053900, Spipo5G0055800, Spipo5G0056800, Spipo5G0056900, Spipo5G0057500, Spipo5G0057600, Spipo5G0057900, Spipo5G0058400, Spipo5G0059500, Spipo5G0060600, Spipo5G0060700, Spipo5G0060900, Spipo5G0061200, Spipo5G0063100, Spipo5G0063300, Spipo5G0063700, Spipo5G0064600,
Spipo5G0064800, Spipo5G0064900, Spipo5G0065500, Spipo5G0065900, Spipo5G0066000, Spipo5G0066200, Spipo5G0067000, Spipo5G0067100, Spipo5G0067200, Spipo5G0067400, Spipo5G0067800, Spipo5G0068800, Spipo5G0069000, Spipo5G0069300, Spipo5G0069400, Spipo5G0069500, Spipo5G0069600, Spipo5G0069900, Spipo5G0070300, Spipo5G0071100, Spipo5G0071300, Spipo5G0071800, Spipo5G0071900, Spipo5G0073100, Spipo5G0073700,
Spipo5G0073900, Spipo5G0074200, Spipo5G0074900, Spipo5G0075000, Spipo5G0075200, Spipo5G0075900, Spipo5G0076800, Spipo5G0077100, Spipo5G0077600, Spipo5G0077900, Spipo5G0078000, Spipo6G0000100, Spipo6G0000400, Spipo6G0001100, Spipo6G0001900, Spipo6G0003300, Spipo6G0003600, Spipo6G0004400, Spipo6G0004700, Spipo6G0006900, Spipo6G0007400, Spipo6G0007500, Spipo6G0007800, Spipo6G0009100, Spipo6G0011600,
Spipo6G0013100, Spipo6G0014200, Spipo6G0014900, Spipo6G0015000, Spipo6G0015500, Spipo6G0016800, Spipo6G0016900, Spipo6G0017000, Spipo6G0017500, Spipo6G0019400, Spipo6G0019600, Spipo6G0020000, Spipo6G0020300, Spipo6G0020400, Spipo6G0021300, Spipo6G0021400, Spipo6G0023100, Spipo6G0024400, Spipo6G0024700, Spipo6G0026100, Spipo6G0027600, Spipo6G0028000, Spipo6G0028200, Spipo6G0029500, Spipo6G0029600,
Spipo6G0029900, Spipo6G0030600, Spipo6G0031100, Spipo6G0031300, Spipo6G0031800, Spipo6G0033800, Spipo6G0033900, Spipo6G0034300, Spipo6G0034900, Spipo6G0035000, Spipo6G0036400, Spipo6G0036600, Spipo6G0037200, Spipo6G0038200, Spipo6G0038700, Spipo6G0039100, Spipo6G0039500, Spipo6G0039800, Spipo6G0040000, Spipo6G0042100, Spipo6G0042500, Spipo6G0042600, Spipo6G0042700, Spipo6G0042900, Spipo6G0043200,
Spipo6G0044000, Spipo6G0044200, Spipo6G0045300, Spipo6G0046800, Spipo6G0046900, Spipo6G0047100, Spipo6G0047200, Spipo6G0047600, Spipo6G0047700, Spipo6G0047800, Spipo6G0048000, Spipo6G0048600, Spipo6G0048700, Spipo6G0049000, Spipo6G0049500, Spipo6G0049900, Spipo6G0050400, Spipo6G0051100, Spipo6G0052300, Spipo6G0052800, Spipo6G0053100, Spipo6G0053200, Spipo6G0054500, Spipo6G0055300, Spipo6G0056200,
Spipo6G0056500, Spipo6G0056800, Spipo6G0058600, Spipo6G0059400, Spipo6G0059900, Spipo6G0061800, Spipo6G0061900, Spipo6G0062000, Spipo6G0062200, Spipo6G0062300, Spipo6G0062500, Spipo6G0062600, Spipo6G0062700, Spipo6G0063300, Spipo6G0063400, Spipo6G0063800, Spipo6G0064100, Spipo6G0064400, Spipo6G0065000, Spipo6G0065100, Spipo6G0065300, Spipo6G0065700, Spipo6G0066000, Spipo6G0066500, Spipo6G0067100,
Spipo6G0067500, Spipo6G0068700, Spipo6G0069400, Spipo6G0069700, Spipo6G0070700, Spipo6G0070900, Spipo6G0071700, Spipo6G0071800, Spipo6G0073100, Spipo6G0073200, Spipo6G0073900, Spipo6G0074100, Spipo6G0074600, Spipo6G0075400, Spipo6G0075900, Spipo6G0076600, Spipo7G0000400, Spipo7G0001000, Spipo7G0001100, Spipo7G0001300, Spipo7G0001700, Spipo7G0001800, Spipo7G0002500, Spipo7G0003100, Spipo7G0003600,
Spipo7G0003900, Spipo7G0004000, Spipo7G0004100, Spipo7G0006400, Spipo7G0008800, Spipo7G0009700, Spipo7G0010800, Spipo7G0010900, Spipo7G0011000, Spipo7G0011200, Spipo7G0011300, Spipo7G0011900, Spipo7G0012000, Spipo7G0012300, Spipo7G0012800, Spipo7G0013400, Spipo7G0014100, Spipo7G0014300, Spipo7G0014400, Spipo7G0014600, Spipo7G0014700, Spipo7G0014800, Spipo7G0015000, Spipo7G0015100, Spipo7G0015700,
Spipo7G0016300, Spipo7G0017200, Spipo7G0017300, Spipo7G0017400, Spipo7G0017600, Spipo7G0017700, Spipo7G0018100, Spipo7G0018700, Spipo7G0020600, Spipo7G0021800, Spipo7G0022800, Spipo7G0024200, Spipo7G0024400, Spipo7G0025500, Spipo7G0025700, Spipo7G0025800, Spipo7G0025900, Spipo7G0026000, Spipo7G0026200, Spipo7G0026900, Spipo7G0027000, Spipo7G0027700, Spipo7G0027800, Spipo7G0028200, Spipo7G0028900,
Spipo7G0029300, Spipo7G0029400, Spipo7G0029500, Spipo7G0029700, Spipo7G0030300, Spipo7G0031000, Spipo7G0031400, Spipo7G0031500, Spipo7G0032600, Spipo7G0032800, Spipo7G0034300, Spipo7G0034500, Spipo7G0034600, Spipo7G0035300, Spipo7G0035700, Spipo7G0035800, Spipo7G0036300, Spipo7G0036800, Spipo7G0037700, Spipo7G0040100, Spipo7G0040300, Spipo7G0040700, Spipo7G0040900, Spipo7G0041100, Spipo7G0041400,
Spipo7G0041800, Spipo7G0042300, Spipo7G0042400, Spipo7G0043600, Spipo7G0043800, Spipo7G0043900, Spipo7G0044800, Spipo7G0045300, Spipo7G0045400, Spipo7G0045500, Spipo7G0045600, Spipo7G0045800, Spipo7G0047200, Spipo7G0047800, Spipo7G0049300, Spipo7G0049400, Spipo7G0050300, Spipo7G0051700, Spipo7G0052200, Spipo7G0052300, Spipo7G0052800, Spipo7G0053000, Spipo7G0054100, Spipo7G0056100, Spipo7G0057200,
Spipo7G0057300, Spipo7G0058200, Spipo7G0058300, Spipo7G0058700, Spipo7G0058900, Spipo7G0059000, Spipo7G0059700, Spipo7G0059800, Spipo7G0060600, Spipo7G0061800, Spipo7G0062000, Spipo7G0063900, Spipo7G0064200, Spipo7G0064800, Spipo7G0064900, Spipo7G0065000, Spipo7G0065200, Spipo7G0066300, Spipo7G0066500, Spipo7G0066600, Spipo7G0067700, Spipo7G0068500, Spipo7G0068600, Spipo7G0068800, Spipo7G0069300,
Spipo7G0070100, Spipo8G0004100, Spipo8G0004300, Spipo8G0004500, Spipo8G0005400, Spipo8G0005700, Spipo8G0006900, Spipo8G0007400, Spipo8G0008300, Spipo8G0009300, Spipo8G0010100, Spipo8G0011000, Spipo8G0011200, Spipo8G0011300, Spipo8G0011700, Spipo8G0012500, Spipo8G0013600, Spipo8G0014000, Spipo8G0014400, Spipo8G0014500, Spipo8G0014600, Spipo8G0014800, Spipo8G0015200, Spipo8G0015500, Spipo8G0017400,
Spipo8G0018100, Spipo8G0019400, Spipo8G0019600, Spipo8G0020300, Spipo8G0021700, Spipo8G0021900, Spipo8G0022000, Spipo8G0024200, Spipo8G0024400, Spipo8G0024600, Spipo8G0025100, Spipo8G0026900, Spipo8G0027100, Spipo8G0027200, Spipo8G0028300, Spipo8G0028900, Spipo8G0029400, Spipo8G0030300, Spipo8G0030400, Spipo8G0030600, Spipo8G0031100, Spipo8G0031300, Spipo8G0031400, Spipo8G0032100, Spipo8G0033400,
Spipo8G0033600, Spipo8G0033700, Spipo8G0036400, Spipo8G0037500, Spipo8G0037700, Spipo8G0038300, Spipo8G0038400, Spipo8G0039300, Spipo8G0040500, Spipo8G0041400, Spipo8G0042200, Spipo8G0043400, Spipo8G0044100, Spipo8G0044400, Spipo8G0045900, Spipo8G0046200, Spipo8G0046700, Spipo8G0047300, Spipo8G0048400, Spipo8G0048700, Spipo8G0049100, Spipo8G0049300, Spipo8G0050000, Spipo8G0050100, Spipo8G0050500,
Spipo8G0050700, Spipo8G0050800, Spipo8G0051600, Spipo8G0052200, Spipo8G0052700, Spipo8G0053100, Spipo8G0053400, Spipo8G0053500, Spipo8G0053600, Spipo8G0053800, Spipo8G0054700, Spipo8G0054900, Spipo8G0055000, Spipo8G0055100, Spipo8G0055500, Spipo8G0056100, Spipo8G0056300, Spipo8G0056400, Spipo8G0056600, Spipo8G0056700, Spipo8G0056900, Spipo8G0057900, Spipo8G0058100, Spipo8G0058800, Spipo8G0059200,
Spipo8G0060100, Spipo8G0061300, Spipo8G0062100, Spipo8G0064700, Spipo8G0065400, Spipo8G0065700, Spipo8G0066200, Spipo8G0066300, Spipo8G0066400, Spipo8G0066600, Spipo8G0067300, Spipo8G0067500, Spipo8G0067800, Spipo8G0068400, Spipo8G0069300, Spipo8G0069500, Spipo8G0069800, Spipo8G0070000, Spipo8G0070200, Spipo8G0071000, Spipo8G0071300, Spipo8G0072000, Spipo9G0000100, Spipo9G0000200, Spipo9G0000300,
Spipo9G0001000, Spipo9G0001200, Spipo9G0002700, Spipo9G0003900, Spipo9G0004800, Spipo9G0005200, Spipo9G0005300, Spipo9G0005700, Spipo9G0005800, Spipo9G0006200, Spipo9G0007000, Spipo9G0007300, Spipo9G0007800, Spipo9G0008800, Spipo9G0008900, Spipo9G0009200, Spipo9G0009700, Spipo9G0009800, Spipo9G0009900, Spipo9G0010100, Spipo9G0010200, Spipo9G0011000, Spipo9G0011100, Spipo9G0011600, Spipo9G0012000,
Spipo9G0012100, Spipo9G0012300, Spipo9G0012500, Spipo9G0012600, Spipo9G0012900, Spipo9G0014300, Spipo9G0015200, Spipo9G0015600, Spipo9G0016400, Spipo9G0016700, Spipo9G0016900, Spipo9G0017100, Spipo9G0017300, Spipo9G0017800, Spipo9G0018700, Spipo9G0018900, Spipo9G0019000, Spipo9G0019600, Spipo9G0019800, Spipo9G0020500, Spipo9G0020700, Spipo9G0020800, Spipo9G0021100, Spipo9G0021900, Spipo9G0023900,
Spipo9G0024000, Spipo9G0024100, Spipo9G0025200, Spipo9G0025300, Spipo9G0025900, Spipo9G0026100, Spipo9G0026300, Spipo9G0026600, Spipo9G0027300, Spipo9G0027400, Spipo9G0027700, Spipo9G0028300, Spipo9G0028600, Spipo9G0029100, Spipo9G0029300, Spipo9G0029400, Spipo9G0029600, Spipo9G0029700, Spipo9G0029800, Spipo9G0029900, Spipo9G0031600, Spipo9G0032100, Spipo9G0032600, Spipo9G0032900, Spipo9G0034000,
Spipo9G0034400, Spipo9G0035600, Spipo9G0035700, Spipo9G0035800, Spipo9G0036000, Spipo9G0037000, Spipo9G0037600, Spipo9G0037700, Spipo9G0037800, Spipo9G0037900, Spipo9G0038900, Spipo9G0039600, Spipo9G0040400, Spipo9G0041300, Spipo9G0041600, Spipo9G0042000, Spipo9G0042300, Spipo9G0042700, Spipo9G0042900, Spipo9G0043800, Spipo9G0044000, Spipo9G0044600, Spipo9G0045900, Spipo9G0046100, Spipo9G0046400,
Spipo9G0047100, Spipo9G0047700, Spipo9G0048400, Spipo9G0048500, Spipo9G0050200, Spipo9G0050700, Spipo9G0050900, Spipo9G0051200, Spipo9G0051300, Spipo9G0051900, Spipo9G0053300, Spipo9G0053400, Spipo9G0053600, Spipo9G0053700, Spipo9G0054600, Spipo9G0055300, Spipo9G0056400, Spipo9G0057100, Spipo9G0057200, Spipo9G0057400, Spipo9G0060000, Spipo9G0060400, Spipo9G0060800, Spipo9G0061200, Spipo9G0061300,
Spipo9G0061500, Spipo9G0062400, Spipo9G0062700, Spipo9G0066700, Spipo9G0068800, Spipo9G0069300
